Various types of N-glycan biosynthesis - Bradysia coprophila
KEGG pathway bcoo00513
Organism: Bradysia coprophila (Eukaryotes > Animals > Insects > Diptera)
The steps and any description are KEGG's general ones. This genome's genes are matched to them by orthology.
Class: Metabolism > Glycan biosynthesis and metabolism

Reactions:
(Glc)3 (GlcNAc)2 (Man)9 (PP-Dol)1 + Protein asparagine => Dolichyl diphosphate + (Glc)3 (GlcNAc)2 (Man)9 (Asn)1. Protein asparagine + G00008 <=> Dolichyl diphosphate + G00009 (R05976, EC 2.4.99.18). Catalysed by dolichyl-diphosphooligosaccharide---protein glycosyltransferase subunit 4: 119073905; dolichyl-diphosphooligosaccharide---protein glycosyltransferase: Stt3B (119067260), Stt3A (119068976); dolichyl-diphosphooligosaccharide---protein glycosyltransferase subunit 1 (ribophorin I): 119077009; dolichyl-diphosphooligosaccharide---protein glycosyltransferase subunit 2 (ribophorin II): 119083464; dolichyl-diphosphooligosaccharide---protein glycosyltransferase subunit DAD1/OST2: Dad1 (119070886); dolichyl-diphosphooligosaccharide---protein glycosyltransferase subunit DDOST/WBP1: Ost48 (119067136); dolichyl-diphosphooligosaccharide---protein glycosyltransferase subunit MAGT1/TUSC3: Ostgamma (119082829); oligosaccharyltransferase complex subunit OSTC: 119071283; transmembrane protein 258: kud (119072690); dolichyl-diphosphooligosaccharide--protein glycosyltransferase subunit KCP2: 119078135.
(GlcNAc)2 (Man)9 (Asn)1 => (GlcNAc)2 (Man)8 (Asn)1. H2O + G00011 <=> D-Mannose + G10694 (R06722, EC 3.2.1.209). Catalysed by endoplasmic reticulum Man9GlcNAc2 1,2-alpha-mannosidase: alpha-Man-Ib (119067882).
(GlcNAc)2 (Man)8 (Asn)1 => (GlcNAc)2 (Man)5 (Asn)1. G10694 + 3 H2O <=> G00012 + 3 D-Mannose (R12479, EC 3.2.1.113). Catalysed by mannosyl-oligosaccharide alpha-1,2-mannosidase: 119067525, 119077296.
(GlcNAc)2 (Man)5 (Asn)1 => (GlcNAc)3 (Man)5 (Asn)1. UDP-N-acetyl-D-glucosamine + G00012 <=> UDP + G00013 (R05983, EC 2.4.1.101). Catalysed by alpha-1,3-mannosyl-glycoprotein beta-1,2-N-acetylglucosaminyltransferase: Mgat1 (119073529).
(GlcNAc)3 (Man)5 (Asn)1 => (GlcNAc)3 (Man)3 (Asn)1. G00013 + 2 H2O <=> G00014 + 2 alpha-D-Mannose (R05984, EC 3.2.1.114). Catalysed by alpha-mannosidase II: alpha-Man-IIa (119070080).
(GlcNAc)3 (Man)3 (Asn)1 => (GlcNAc)4 (Man)3 (Asn)1. UDP-N-acetyl-D-glucosamine + G00014 <=> UDP + G00015 (R05985, EC 2.4.1.143). Catalysed by alpha-1,6-mannosyl-glycoprotein beta-1,2-N-acetylglucosaminyltransferase: Mgat2 (119069051).
(GlcNAc)4 (Man)3 (Asn)1 => Core fucose. GDP-L-fucose + G00015 <=> GDP + Core fucose (R05988, EC 2.4.1.68). Catalysed by glycoprotein 6-alpha-L-fucosyltransferase: FucT6 (119071950), 119082892, 119082927, 119086075.
(GlcNAc)4 (Man)3 (Asn)1 => (GlcNAc)4 (Man)3 (Xyl)1 (Asn)1. UDP-D-xylose + G00015 <=> UDP + G00179 (R06016, EC 2.4.2.38). Catalysed by glycoprotein 2-beta-D-xylosyltransferase: 119075585.
(GlcNAc)4 (Man)3 (Xyl)1 (Asn)1 => (GlcNAc)4 (LFuc)1 (Man)3 (Xyl)1 (Asn)1. GDP-L-fucose + G00179 <=> GDP + G13056 (R09318, EC 2.4.1.214). Catalysed by glycoprotein 3-alpha-L-fucosyltransferase: FucTA (119074458), 119074986, 119074987.
(GlcNAc)3 (Man)3 (Asn)1 => (GlcNAc)3 (LFuc)1 (Man)3 (Asn)1. GDP-L-fucose + G00014 <=> GDP + G10770 (R09319, EC 2.4.1.68). Catalysed by glycoprotein 6-alpha-L-fucosyltransferase: FucT6, 119082892, 119082927, 119086075.
(Gal)1 (GlcNAc)3 (LFuc)1 (Man)3 (Asn)1 => (Gal)1 (GlcNAc)2 (LFuc)1 (Man)3 (Asn)1. G13057 + H2O <=> N-Acetyl-D-glucosamine + G13058 (R09323, EC 3.2.1.52). Catalysed by hexosaminidase: 119074409.
(GlcNAc)3 (LFuc)1 (Man)3 (Asn)1 => (GlcNAc)3 (LFuc)2 (Man)3. GDP-L-fucose + G10770 <=> GDP + G05477 (R11318, EC 2.4.1.214). Catalysed by glycoprotein 3-alpha-L-fucosyltransferase: FucTA, 119074986, 119074987.
(GlcNAc)3 (LFuc)2 (Man)3 => (GlcNAc)2 (LFuc)2 (Man)3 (Asn)1. G05477 + H2O <=> G10920 + N-Acetyl-D-glucosamine (R11317, EC 3.2.1.52). Catalysed by beta-hexosaminidase Fdl: fdl (119084167).
UDP-N-acetyl-D-glucosamine + N-Acetyl-D-glucosaminyldiphosphodolichol <=> UDP + N,N'-Chitobiosyldiphosphodolichol (R05970, EC 2.4.1.141). Catalysed by beta-1,4-N-acetylglucosaminyltransferase: Alg13 (119067547); beta-1,4-N-acetylglucosaminyltransferase: Alg14 (119067252).
GDP-D-mannose + N,N'-Chitobiosyldiphosphodolichol <=> GDP + G00003 (R05972, EC 2.4.1.142). Catalysed by beta-1,4-mannosyltransferase: Alg1 (119078029).
GDP-D-mannose + G00003 <=> GDP + G00004 (R05973, EC 2.4.1.132). Catalysed by alpha-1,3/alpha-1,6-mannosyltransferase: 119066898, Alg2 (119076089).
UDP-N-acetyl-D-glucosamine + G00015 <=> UDP + G00020 (R05987, EC 2.4.1.145). Catalysed by alpha-1,3-mannosylglycoprotein beta-1,4-N-acetylglucosaminyltransferase A/B: Mgat4a (119073496).
G00005 + GDP-D-mannose <=> G10526 + GDP (R06127, EC 2.4.1.131). Catalysed by alpha-1,2-mannosyltransferase: Alg11 (119066820), 119072984.
G10526 + GDP-D-mannose <=> G00006 + GDP (R06128, EC 2.4.1.131). Catalysed by alpha-1,2-mannosyltransferase: Alg11, 119072984.
GDP-D-mannose + G00004 <=> GDP + G00005 (R06238, EC 2.4.1.257). Catalysed by alpha-1,3/alpha-1,6-mannosyltransferase: 119066898, Alg2.
Dolichyl phosphate D-mannose + G00006 <=> Dolichyl phosphate + G10595 (R06258, EC 2.4.1.258). Catalysed by alpha-1,3-mannosyltransferase: Alg3 (119080440).
Dolichyl phosphate D-mannose + G10596 <=> Dolichyl phosphate + G10597 (R06260, EC 2.4.1.260). Catalysed by alpha-1,6-mannosyltransferase: Alg12 (119069488).
Dolichyl phosphate D-mannose + G10597 <=> Dolichyl phosphate + G00007 (R06261, EC 2.4.1.261). Catalysed by alpha-1,2-mannosyltransferase: Alg9 (119068974).

Interactions and regulation (reference wiring, genes placed by orthology):
Key: -> activation, -| inhibition, => induced expression, =| repressed expression, --- binding, -+- dissociation, ..> indirect effect, -/- lost interaction, ... state change.
alpha-Man-Ib is linked to 119067525 [MAN1A_C]/119077296 [MAN1A_C] (relation type not given)
119067525 [MAN1A_C]/119077296 [MAN1A_C] is linked to Mgat1 (relation type not given)
Mgat1 is linked to alpha-Man-IIa (relation type not given)
alpha-Man-IIa is linked to Mgat2 (relation type not given)
Mgat2 is linked to 119075585 [XYLT] (relation type not given)
119075585 [XYLT] is linked to FucTA/119074986 [glycoprotein 3-alpha-L-fucosyltransferase]/119074987 [glycoprotein 3-alpha-L-fucosyltransferase] (relation type not given)
FucTA/119074986 [glycoprotein 3-alpha-L-fucosyltransferase]/119074987 [glycoprotein 3-alpha-L-fucosyltransferase] is linked to Hexo2 group (Hexo2, Hexo1, 119074820 [HEXA_B], 119077127 [HEXA_B], 119080878 [HEXA_B], 119081359 [HEXA_B], 119081683 [HEXA_B], 119085894 [HEXA_B]) (relation type not given)

Other genes on the map:
Hexo2 (119069055): chitooligosaccharidolytic beta-N-acetylglucosaminidase [K12373; EC 3.2.1.52]
119074820: beta-hexosaminidase 2-like [K12373; EC 3.2.1.52]
119077127: beta-hexosaminidase subunit beta-like [K12373; EC 3.2.1.52]
Hexo1 (119079312): chitooligosaccharidolytic beta-N-acetylglucosaminidase [K12373; EC 3.2.1.52]
119080878: chitooligosaccharidolytic beta-N-acetylglucosaminidase-like [K12373; EC 3.2.1.52]
119081359: beta-hexosaminidase subunit alpha-like isoform X1 [K12373; EC 3.2.1.52]
119081683: beta-hexosaminidase subunit alpha-like [K12373; EC 3.2.1.52]
119085894: chitooligosaccharidolytic beta-N-acetylglucosaminidase-like [K12373; EC 3.2.1.52]

Modules complete in this genome:
N-glycosylation by oligosaccharyltransferase (M00072)
